# Purine metabolism - Leptolyngbya sp. NIES-3755
KEGG pathway len00230
Organism: Leptolyngbya sp. NIES-3755 (Prokaryotes > Bacteria > Cyanobacteriota > Leptolyngbya)
The steps and any description are KEGG's general ones. This genome's genes are matched to them by orthology.
Class: Metabolism > Nucleotide metabolism

De novo purine biosynthesis, PRPP + glutamine => IMP (module M00048, complete in this genome)
1) 5-Phospho-alpha-D-ribose 1-diphosphate + L-Glutamine => 5-Phosphoribosylamine. 5-Phosphoribosylamine + Diphosphate + L-Glutamate <=> L-Glutamine + 5-Phospho-alpha-D-ribose 1-diphosphate + H2O (R01072, EC 2.4.2.14). Catalysed by amidophosphoribosyltransferase: LEP3755_57430.
2) 5-Phosphoribosylamine => 5'-Phosphoribosylglycinamide. ATP + 5-Phosphoribosylamine + Glycine <=> ADP + Orthophosphate + 5'-Phosphoribosylglycinamide (R04144, EC 6.3.4.13). Catalysed by phosphoribosylamine---glycine ligase: LEP3755_58600.
3) 5'-Phosphoribosylglycinamide => 5'-Phosphoribosyl-N-formylglycinamide. 10-Formyltetrahydrofolate + 5'-Phosphoribosylglycinamide <=> Tetrahydrofolate + 5'-Phosphoribosyl-N-formylglycinamide (R04325, EC 2.1.2.2). Catalysed by phosphoribosylglycinamide formyltransferase 1: LEP3755_51640.
4) 5'-Phosphoribosyl-N-formylglycinamide => 2-(Formamido)-N1-(5'-phosphoribosyl)acetamidine. ATP + 5'-Phosphoribosyl-N-formylglycinamide + L-Glutamine + H2O <=> ADP + Orthophosphate + 2-(Formamido)-N1-(5'-phosphoribosyl)acetamidine + L-Glutamate (R04463, EC 6.3.5.3). Catalysed by phosphoribosylformylglycinamidine synthase subunit PurS: LEP3755_33590; phosphoribosylformylglycinamidine synthase subunit PurQ / glutaminase: LEP3755_33600; phosphoribosylformylglycinamidine synthase subunit PurL: LEP3755_57420.
5) 2-(Formamido)-N1-(5'-phosphoribosyl)acetamidine => Aminoimidazole ribotide. ATP + 2-(Formamido)-N1-(5'-phosphoribosyl)acetamidine <=> ADP + Orthophosphate + Aminoimidazole ribotide (R04208, EC 6.3.3.1). Catalysed by phosphoribosylformylglycinamidine cyclo-ligase: LEP3755_00610.
6) Aminoimidazole ribotide => 5-Carboxyamino-1-(5-phospho-D-ribosyl)imidazole. ATP + Aminoimidazole ribotide + HCO3- <=> ADP + Orthophosphate + 5-Carboxyamino-1-(5-phospho-D-ribosyl)imidazole (R07404, EC 6.3.4.18). Catalysed by 5-(carboxyamino)imidazole ribonucleotide synthase: LEP3755_48720.
7) 5-Carboxyamino-1-(5-phospho-D-ribosyl)imidazole <=> 1-(5-Phospho-D-ribosyl)-5-amino-4-imidazolecarboxylate (R07405, EC 5.4.99.18). Catalysed by 5-(carboxyamino)imidazole ribonucleotide mutase: LEP3755_51270.
8) 1-(5-Phospho-D-ribosyl)-5-amino-4-imidazolecarboxylate <=> 1-(5'-Phosphoribosyl)-5-amino-4-(N-succinocarboxamide)-imidazole. ATP + 1-(5-Phospho-D-ribosyl)-5-amino-4-imidazolecarboxylate + L-Aspartate <=> ADP + Orthophosphate + 1-(5'-Phosphoribosyl)-5-amino-4-(N-succinocarboxamide)-imidazole (R04591, EC 6.3.2.6). Catalysed by phosphoribosylaminoimidazole-succinocarboxamide synthase: LEP3755_29880.
9) 1-(5'-Phosphoribosyl)-5-amino-4-(N-succinocarboxamide)-imidazole <=> 1-(5'-Phosphoribosyl)-5-amino-4-imidazolecarboxamide. 1-(5'-Phosphoribosyl)-5-amino-4-(N-succinocarboxamide)-imidazole <=> Fumarate + 1-(5'-Phosphoribosyl)-5-amino-4-imidazolecarboxamide (R04559, EC 4.3.2.2). Catalysed by adenylosuccinate lyase: LEP3755_39700.
10) 1-(5'-Phosphoribosyl)-5-amino-4-imidazolecarboxamide => 1-(5'-Phosphoribosyl)-5-formamido-4-imidazolecarboxamide. 10-Formyltetrahydrofolate + 1-(5'-Phosphoribosyl)-5-amino-4-imidazolecarboxamide <=> Tetrahydrofolate + 1-(5'-Phosphoribosyl)-5-formamido-4-imidazolecarboxamide (R04560, EC 2.1.2.3). Catalysed by phosphoribosylaminoimidazolecarboxamide formyltransferase / IMP cyclohydrolase: LEP3755_13220.
11) 1-(5'-Phosphoribosyl)-5-formamido-4-imidazolecarboxamide <=> IMP. IMP + H2O <=> 1-(5'-Phosphoribosyl)-5-formamido-4-imidazolecarboxamide (R01127, EC 3.5.4.10). Catalysed by phosphoribosylaminoimidazolecarboxamide formyltransferase / IMP cyclohydrolase: LEP3755_13220.

Adenine ribonucleotide degradation, AMP => Urate (module M00958, complete in this genome)
1) AMP => IMP. Reaction R00181. No gene is listed for this step.
2) IMP => Inosine. IMP + H2O <=> Inosine + Orthophosphate (R01126, EC 3.1.3.5). Catalysed by 5'/3'-nucleotidase: LEP3755_26120, LEP3755_26600.
3) From the substrate of step 1: AMP => Adenosine. AMP + H2O <=> Adenosine + Orthophosphate (R00183, EC 3.1.3.5). Catalysed by 5'/3'-nucleotidase: LEP3755_26120, LEP3755_26600.
4) Adenosine => Inosine. Adenosine + H2O <=> Inosine + Ammonia (R01560, EC 3.5.4.4). Catalysed by adenosine deaminase: LEP3755_07850; purine-nucleoside/S-methyl-5'-thioadenosine phosphorylase / adenosine deaminase: LEP3755_47640.
5) Inosine <=> Hypoxanthine. Inosine + Orthophosphate <=> Hypoxanthine + alpha-D-Ribose 1-phosphate (R01863, EC 2.4.2.1). Catalysed by purine-nucleoside/S-methyl-5'-thioadenosine phosphorylase / adenosine deaminase: LEP3755_47640.
6) Hypoxanthine => Xanthine. Hypoxanthine + NAD+ + H2O <=> Xanthine + NADH + H+ (R01768, EC 1.17.1.4). Catalysed by xanthine dehydrogenase small subunit: LEP3755_32400; xanthine dehydrogenase large subunit: LEP3755_32410.
7) Xanthine => Urate. Xanthine + NAD+ + H2O <=> Urate + NADH + H+ (R02103, EC 1.17.1.4). Catalysed by xanthine dehydrogenase small subunit: LEP3755_32400; xanthine dehydrogenase large subunit: LEP3755_32410.

Guanine ribonucleotide biosynthesis, IMP => GDP,GTP (module M00050, complete in this genome)
1) IMP => Xanthosine 5'-phosphate. IMP + NAD+ + H2O <=> Xanthosine 5'-phosphate + NADH + H+ (R01130, EC 1.1.1.205). Catalysed by IMP dehydrogenase: LEP3755_34460.
2) Xanthosine 5'-phosphate => GMP. ATP + Xanthosine 5'-phosphate + Ammonia <=> AMP + Diphosphate + GMP (R01230, EC 6.3.5.2). Catalysed by GMP synthase (glutamine-hydrolysing): LEP3755_16540. Alternatively: ATP + Xanthosine 5'-phosphate + L-Glutamine + H2O <=> AMP + Diphosphate + GMP + L-Glutamate (R01231, EC 6.3.5.2). Catalysed by GMP synthase (glutamine-hydrolysing): LEP3755_16540.
3) GMP <=> GDP. ATP + GMP <=> ADP + GDP (R00332, EC 2.7.4.8). Catalysed by guanylate kinase: LEP3755_61830.
4) GDP <=> GTP. ATP + GDP <=> ADP + GTP (R00330, EC 2.7.4.6). Catalysed by nucleoside-diphosphate kinase: LEP3755_55440.

Adenine ribonucleotide biosynthesis, IMP => ADP,ATP (module M00049, complete in this genome)
1) IMP => N6-(1,2-Dicarboxyethyl)-AMP. GTP + IMP + L-Aspartate <=> GDP + Orthophosphate + N6-(1,2-Dicarboxyethyl)-AMP (R01135, EC 6.3.4.4). Catalysed by adenylosuccinate synthase: LEP3755_40590.
2) N6-(1,2-Dicarboxyethyl)-AMP => AMP. N6-(1,2-Dicarboxyethyl)-AMP <=> Fumarate + AMP (R01083, EC 4.3.2.2). Catalysed by adenylosuccinate lyase: LEP3755_39700.
3) AMP <=> ADP. ATP + AMP <=> 2 ADP (R00127, EC 2.7.4.3). Catalysed by adenylate kinase: LEP3755_45420, LEP3755_13390.
4) ADP <=> ATP. ATP + NDP <=> ADP + Nucleoside triphosphate (R00331, EC 2.7.4.6). Catalysed by nucleoside-diphosphate kinase: LEP3755_55440.

Guanine ribonucleotide degradation, GMP => Urate (module M00959, complete in this genome)
1) GMP => Guanosine. GMP + H2O <=> Guanosine + Orthophosphate (R01227, EC 3.1.3.5). Catalysed by 5'/3'-nucleotidase: LEP3755_26120, LEP3755_26600.
2) Guanosine <=> Guanine. Guanosine + Orthophosphate <=> Guanine + alpha-D-Ribose 1-phosphate (R02147, EC 2.4.2.1). Catalysed by purine-nucleoside/S-methyl-5'-thioadenosine phosphorylase / adenosine deaminase: LEP3755_47640.
3) Guanine => Xanthine. Guanine + H2O <=> Xanthine + Ammonia (R01676, EC 3.5.4.3). Catalysed by guanine deaminase: LEP3755_37650.
4) Xanthine => Urate. Reaction R02103 (LEP3755_32400, LEP3755_32410), as in step 7 of module M00958.

Purine degradation, xanthine => urea (module M00546, partly present)
1) Xanthine => Urate. Reaction R02103 (LEP3755_32400, LEP3755_32410), as in step 7 of module M00958.
2) Urate => 5-Hydroxyisourate. Urate + NADH + H+ + Oxygen <=> 5-Hydroxyisourate + NAD+ + H2O (R09514, EC 1.14.13.113). Catalysed by FAD-dependent urate hydroxylase: LEP3755_32360.
3) 5-Hydroxyisourate => 5-Hydroxy-2-oxo-4-ureido-2,5-dihydro-1H-imidazole-5-carboxylate. 5-Hydroxyisourate + H2O <=> 5-Hydroxy-2-oxo-4-ureido-2,5-dihydro-1H-imidazole-5-carboxylate (R06601, EC 3.5.2.17). Catalysed by 5-hydroxyisourate hydrolase: LEP3755_21960.
4) 5-Hydroxy-2-oxo-4-ureido-2,5-dihydro-1H-imidazole-5-carboxylate => (S)-Allantoin. 5-Hydroxy-2-oxo-4-ureido-2,5-dihydro-1H-imidazole-5-carboxylate <=> (S)-Allantoin + CO2 (R06604, EC 4.1.1.97). Catalysed by 2-oxo-4-hydroxy-4-carboxy-5-ureidoimidazoline decarboxylase: LEP3755_32350.
5) (S)-Allantoin <=> Allantoate. (S)-Allantoin + H2O <=> Allantoate (R02425, EC 3.5.2.5). Catalysed by allantoinase: LEP3755_19060.
6) Allantoate <=> Urea. Reaction R02422. No gene is listed for this step.

Further reactions
- D-Ribose 5-phosphate => 5-Phospho-alpha-D-ribose 1-diphosphate. ATP + D-Ribose 5-phosphate <=> AMP + 5-Phospho-alpha-D-ribose 1-diphosphate (R01049, EC 2.7.6.1). Catalysed by ribose-phosphate pyrophosphokinase: LEP3755_43700.
- 1-(5'-Phosphoribosyl)-5-amino-4-imidazolecarboxamide <=> 5-Amino-4-imidazolecarboxyamide. 1-(5'-Phosphoribosyl)-5-amino-4-imidazolecarboxamide + Diphosphate <=> 5-Amino-4-imidazolecarboxyamide + 5-Phospho-alpha-D-ribose 1-diphosphate (R04378, EC 2.4.2.7). Catalysed by adenine phosphoribosyltransferase: LEP3755_10590.
- dAMP <=> dADP. ATP + dAMP <=> ADP + dADP (R01547, EC 2.7.4.3). Catalysed by adenylate kinase: LEP3755_45420, LEP3755_13390.
- dADP <=> dATP. ATP + dADP <=> ADP + dATP (R01137, EC 2.7.4.6). Catalysed by nucleoside-diphosphate kinase: LEP3755_55440.
- dAMP <=> Deoxyadenosine. dAMP + H2O <=> Deoxyadenosine + Orthophosphate (R02088, EC 3.1.3.5). Catalysed by 5'/3'-nucleotidase: LEP3755_26120, LEP3755_26600.
- Deoxyadenosine => Deoxyinosine. Deoxyadenosine + H2O <=> Deoxyinosine + Ammonia (R02556, EC 3.5.4.4). Catalysed by adenosine deaminase: LEP3755_07850.
- AMP <=> Adenine. AMP + Diphosphate <=> Adenine + 5-Phospho-alpha-D-ribose 1-diphosphate (R00190, EC 2.4.2.7). Catalysed by adenine phosphoribosyltransferase: LEP3755_10590.
- Adenosine <=> Adenine. Adenosine + Orthophosphate <=> Adenine + alpha-D-Ribose 1-phosphate (R01561, EC 2.4.2.1). Catalysed by purine-nucleoside/S-methyl-5'-thioadenosine phosphorylase / adenosine deaminase: LEP3755_47640.
- Xanthosine 5'-phosphate => Xanthosine. Xanthosine 5'-phosphate + H2O <=> Xanthosine + Orthophosphate (R02719, EC 3.1.3.5). Catalysed by 5'/3'-nucleotidase: LEP3755_26120, LEP3755_26600.
- Urea => HCO3- + Ammonia. Urea + 2 H2O <=> HCO3- + 2 Ammonia (R13420, EC 3.5.1.5). Catalysed by urease subunit alpha: LEP3755_17410; urease subunit beta: LEP3755_51870; urease subunit gamma: LEP3755_51860.
- ADP => P1,P4-Bis(5'-adenosyl)tetraphosphate. ADP + ATP <=> Orthophosphate + P1,P4-Bis(5'-adenosyl)tetraphosphate (R00126, EC 2.7.7.53). Catalysed by sulfate adenylyltransferase (ADP) / ATP adenylyltransferase: LEP3755_49400.
- ATP => 3',5'-Cyclic AMP. ATP <=> 3',5'-Cyclic AMP + Diphosphate (R00089, EC 4.6.1.1). Catalysed by adenylate cyclase: LEP3755_25220, LEP3755_51750, LEP3755_18870, LEP3755_66330, LEP3755_45330, LEP3755_28730, LEP3755_04840, LEP3755_15650, LEP3755_60390.
- 3',5'-Cyclic AMP => AMP. 3',5'-Cyclic AMP + H2O <=> AMP (R00191, EC 3.1.4.53). Catalysed by 3',5'-cyclic-AMP phosphodiesterase: LEP3755_47340.
- ATP => dATP. dATP + Thioredoxin disulfide + H2O <=> ATP + Thioredoxin (R02014, EC 1.17.4.2). Catalysed by ribonucleotide reductase, class II: LEP3755_23730.
- dGDP <=> dGTP. ATP + dGDP <=> ADP + dGTP (R01857, EC 2.7.4.6). Catalysed by nucleoside-diphosphate kinase: LEP3755_55440.
- dGTP => dGMP. dGTP + H2O <=> dGMP + Diphosphate (R01855, EC 3.6.1.-). Catalysed by XTP/dITP diphosphohydrolase: LEP3755_14760.
- dGMP <=> Deoxyguanosine. dGMP + H2O <=> Deoxyguanosine + Orthophosphate (R01968, EC 3.1.3.5). Catalysed by 5'/3'-nucleotidase: LEP3755_26120, LEP3755_26600.
- dGMP <=> dGDP. ATP + dGMP <=> ADP + dGDP (R02090, EC 2.7.4.8). Catalysed by guanylate kinase: LEP3755_61830.
- N6-Succino-2-amino-2'-deoxyadenylate => dZMP. N6-Succino-2-amino-2'-deoxyadenylate <=> dZMP + Fumarate (R12851, EC 4.3.2.2). Catalysed by adenylosuccinate lyase: LEP3755_39700.
- dZMP => dZDP. dZMP + ATP <=> dZDP + ADP (R12852, EC 2.7.4.8). Catalysed by guanylate kinase: LEP3755_61830.
- dZDP => dZTP. dZDP + ATP <=> dZTP + ADP (R12853, EC 2.7.4.6). Catalysed by nucleoside-diphosphate kinase: LEP3755_55440.
- GTP => Guanosine 3'-diphosphate 5'-triphosphate. ATP + GTP <=> AMP + Guanosine 3'-diphosphate 5'-triphosphate (R00429, EC 2.7.6.5). Catalysed by GTP diphosphokinase / guanosine-3',5'-bis(diphosphate) 3'-diphosphatase: LEP3755_06560.
- Guanosine 3'-diphosphate 5'-triphosphate <=> Guanosine 3',5'-bis(diphosphate). Guanosine 3'-diphosphate 5'-triphosphate + H2O <=> Guanosine 3',5'-bis(diphosphate) + Orthophosphate (R03409, EC 3.6.1.11, 3.6.1.40). Catalysed by exopolyphosphatase / guanosine-5'-triphosphate,3'-diphosphate pyrophosphatase: LEP3755_26690.
- Guanosine 3',5'-bis(diphosphate) <=> GDP. Guanosine 3',5'-bis(diphosphate) + H2O <=> GDP + Diphosphate (R00336, EC 3.1.7.2). Catalysed by GTP diphosphokinase / guanosine-3',5'-bis(diphosphate) 3'-diphosphatase: LEP3755_06560.
- GTP => 3',5'-Cyclic GMP. GTP <=> 3',5'-Cyclic GMP + Diphosphate (R00434, EC 4.6.1.1). Catalysed by adenylate cyclase: LEP3755_25220, LEP3755_51750, LEP3755_18870, LEP3755_66330, LEP3755_45330, LEP3755_28730, LEP3755_04840, LEP3755_15650, LEP3755_60390.
- GTP => dGTP. dGTP + Thioredoxin disulfide + H2O <=> GTP + Thioredoxin (R02020, EC 1.17.4.2). Catalysed by ribonucleotide reductase, class II: LEP3755_23730.
- IDP <=> ITP. ATP + IDP <=> ADP + ITP (R00722, EC 2.7.4.6). Catalysed by nucleoside-diphosphate kinase: LEP3755_55440.
- ITP => IMP. ITP + H2O <=> IMP + Diphosphate (R00720, EC 3.6.1.66). Catalysed by XTP/dITP diphosphohydrolase: LEP3755_14760.
- ADP-ribose => D-Ribose 5-phosphate. ADP-ribose + H2O <=> AMP + D-Ribose 5-phosphate (R01054, EC 3.6.1.13, 3.6.1.-). Catalysed by ADP-ribose diphosphatase: LEP3755_45600.
- alpha-D-Ribose 1-phosphate <=> D-Ribose 5-phosphate (R01057, EC 5.4.2.2). Catalysed by phosphoglucomutase: LEP3755_62020.
- XTP => Xanthosine 5'-phosphate. XTP + H2O <=> Xanthosine 5'-phosphate + Diphosphate (R02720, EC 3.6.1.66). Catalysed by XTP/dITP diphosphohydrolase: LEP3755_14760.
- dIDP <=> dITP. ATP + dIDP <=> ADP + dITP (R03530, EC 2.7.4.6). Catalysed by nucleoside-diphosphate kinase: LEP3755_55440.
- dITP => 2'-Deoxyinosine 5'-phosphate. dITP + H2O <=> 2'-Deoxyinosine 5'-phosphate + Diphosphate (R03531, EC 3.6.1.66). Catalysed by XTP/dITP diphosphohydrolase: LEP3755_14760.
- 3'-AMP => Adenosine. 3'-AMP + H2O <=> Adenosine + Orthophosphate (R01562, EC 3.1.3.6). Catalysed by 5'/3'-nucleotidase: LEP3755_26120, LEP3755_26600.
- Guanosine 3'-phosphate => Guanosine. Guanosine 3'-phosphate + H2O <=> Guanosine + Orthophosphate (R02148, EC 3.1.3.6). Catalysed by 5'/3'-nucleotidase: LEP3755_26120, LEP3755_26600.
- Sulfate => Adenylyl sulfate. ATP + Sulfate <=> Diphosphate + Adenylyl sulfate (R00529, EC 2.7.7.4). Catalysed by sulfate adenylyltransferase: LEP3755_37800.
- Adenylyl sulfate => 3'-Phosphoadenylyl sulfate. ATP + Adenylyl sulfate <=> ADP + 3'-Phosphoadenylyl sulfate (R00509, EC 2.7.1.25). Catalysed by adenylylsulfate kinase: LEP3755_17170.
- Adenylyl sulfate => P1,P4-Bis(5'-adenosyl)tetraphosphate. Adenylyl sulfate + ATP <=> Sulfate + P1,P4-Bis(5'-adenosyl)tetraphosphate (R01618, EC 2.7.7.53). Catalysed by sulfate adenylyltransferase (ADP) / ATP adenylyltransferase: LEP3755_49400.

Modules complete in this genome
- De novo purine biosynthesis, PRPP + glutamine => IMP (M00048)
- Adenine ribonucleotide biosynthesis, IMP => ADP,ATP (M00049)
- Guanine ribonucleotide biosynthesis, IMP => GDP,GTP (M00050)
- PRPP biosynthesis, ribose-5P => PRPP (M00005)
- Guanine ribonucleotide degradation, GMP => Urate (M00959)
- Adenine ribonucleotide degradation, AMP => Urate (M00958)
